Organism: Pedococcus badiiscoriae. Proteins placed by automatic annotation (unreviewed entries).

Member: 3-hydroxyacyl-CoA dehydrogenase (EC 1.1.1.35). Genes: BJ986_003177 (A0A852WIH6)
  a (3S)-3-hydroxyacyl-CoA + NAD(+) = a 3-oxoacyl-CoA + NADH + H(+) [RHEA:22432]

Pathway: fatty acid beta-oxidation (lipid metabolism) in Pedococcus badiiscoriae.
